MapMan bin: RNA processing > pre-mRNA splicing > spliceosome-associated non-snRNP factor activities > splicing factor (NSR)
Species: Dioscorea dumetorum
Database: MapMan bin assignment (PLAZA 5.0)
Identifier: 16.2.6.6
Parent bin: RNA processing > pre-mRNA splicing > spliceosome-associated non-snRNP factor activities

Genes assigned to this bin (2):
- DDU102G0170
- DDU613G0052
